# Protein biosynthesis > translation elongation > eEF5 poly-P/G elongation factor activity > regulatory eEF5 hypusination

Organism: Eucalyptus grandis
Source: MapMan bin assignment (PLAZA 5.0)

Protein biosynthesis > translation elongation > eEF5 poly-P/G elongation factor activity > regulatory eEF5 hypusination > deoxyhypusine synthase (1):
- LOC104436515 (deoxyhypusine synthase)

Protein biosynthesis > translation elongation > eEF5 poly-P/G elongation factor activity > regulatory eEF5 hypusination > deoxyhypusine hydroxylase (1):
- LOC104426600 (deoxyhypusine hydroxylase)

Identifier: 17.5.3.2
Parent bin: Protein biosynthesis > translation elongation > eEF5 poly-P/G elongation factor activity
Child terms with annotated genes: Protein biosynthesis > translation elongation > eEF5 poly-P/G elongation factor activity > regulatory eEF5 hypusination > deoxyhypusine synthase (1); Protein biosynthesis > translation elongation > eEF5 poly-P/G elongation factor activity > regulatory eEF5 hypusination > deoxyhypusine hydroxylase (1)
